methylglyoxal degradation I

Organism: Pseudomonas fluorescens SBW25
Source: PFLU216595Cyc 22.5 (computationally predicted pathway/genome database)

Reaction steps:
1. methylglyoxal + glutathione => (R)-S-lactoylglutathione (EC 4.4.1.5; GLYOXI-RXN)
   enzyme: lactoylglutathione lyase, encoded by gloA (PFLU_RS14580)
2. (R)-S-lactoylglutathione + H2O => H+ + glutathione + (R)-lactate (EC 3.1.2.6; GLYOXII-RXN)
   enzyme: hydroxyacylglutathione hydrolase, encoded by gloB (PFLU_RS12910)
3. a ubiquinone + (R)-lactate [in] => an ubiquinol + pyruvate [in] (EC 1.1.5.12; DLACTDEHYDROGFAD-RXN)
   no enzyme is linked to this step in the database

Genes (2): gloA, gloB

Identifier: PWY-5386
Pathway class: Methylglyoxal Detoxification
Linked pathways: pyruvate -> pyruvate decarboxylation to acetyl CoA
Evidence: computational
